Organism: Elaeis guineensis
Source: OilpalmCyc enzyme list, placed on PMN pathways by enzyme name (computationally predicted pathway/genome database)

Reactions in order:
1. 3 H+ + (E)-4-coumaroyl-CoA + 3 malonyl-CoA => naringenin chalcone + 3 CO2 + 4 coenzyme A (EC 2.3.1.74)
   enzyme: naringenin-chalcone synthase, encoded by p5.00_sc00046_p0039, p5.00_sc04523_p0001, p5.00_sc05048_p0001, p5.00_sc00065_p0028, p5.00_sc00177_p0002, p5.00_sc00076_p0122, p5.00_sc00001_p0566, p5.00_sc00001_p0567, p5.00_sc00001_p0568, p5.00_sc00001_p0569, p5.00_sc00001_p0570, p5.00_sc00001_p0571, p5.00_sc00581_p0001, p5.00_sc00581_p0002, p5.00_sc00581_p0003, p5.00_sc00457_p0001, p5.00_sc01627_p0001
2. naringenin chalcone => (2S)-naringenin (EC 5.5.1.6)
   enzyme: Chalcone isomerase, encoded by p5.00_sc00127_p0011, p5.00_sc00015_p0043, p5.00_sc00001_p0579, p5.00_sc00003_p0310, p5.00_sc00100_p0042, p5.00_sc02265_p0001
3. (2S)-naringenin + dioxygen + NADPH => (2S)-eriodictyol + NADP+ + H2O (EC 1.14.14.82)
   no enzyme is linked to this step in the database
4. (2S)-eriodictyol + dioxygen + 2-oxoglutarate => (+)-taxifolin + CO2 + succinate (EC 1.14.11.9)
   no enzyme is linked to this step in the database
5. (+)-taxifolin + 2-oxoglutarate + dioxygen => quercetin + succinate + CO2 + H2O (EC 1.14.20.6)
   enzyme: Flavonol synthase, encoded by p5.00_sc00037_p0148
6. H+ + (2S)-eriodictyol + NADPH + dioxygen => (2S)-dihydrotricetin + NADP+ + H2O (EC 1.14.13.88)
   no enzyme is linked to this step in the database
   follows step 3
7. (2S)-eriodictyol + 2-oxoglutarate + dioxygen => luteolin + succinate + CO2 + H2O (EC 1.14.11.22)
   no enzyme is linked to this step in the database
   follows step 3
8. (2S)-naringenin + 2-oxoglutarate + dioxygen => (+)-dihydrokaempferol + succinate + CO2 (EC 1.14.11.9)
   no enzyme is linked to this step in the database
   follows step 2
9. (+)-dihydrokaempferol + 2-oxoglutarate + dioxygen => kaempferol + succinate + CO2 + H2O + H+ (EC 1.14.11.23)
   enzyme: Flavonol synthase, encoded by p5.00_sc00037_p0148
10. (2S)-naringenin + 2-oxoglutarate + dioxygen => apigenin + succinate + CO2 + H2O + H+ (EC 1.14.11.22)
   no enzyme is linked to this step in the database
   follows step 2

Genes (24): p5.00_sc00046_p0039, p5.00_sc04523_p0001, p5.00_sc05048_p0001, p5.00_sc00065_p0028, p5.00_sc00177_p0002, p5.00_sc00076_p0122, p5.00_sc00001_p0566, p5.00_sc00001_p0567, p5.00_sc00001_p0568, p5.00_sc00001_p0569, p5.00_sc00001_p0570, p5.00_sc00001_p0571, p5.00_sc00581_p0001, p5.00_sc00581_p0002, p5.00_sc00581_p0003, p5.00_sc00457_p0001, p5.00_sc01627_p0001, p5.00_sc00127_p0011, p5.00_sc00015_p0043, p5.00_sc00001_p0579, p5.00_sc00003_p0310, p5.00_sc00100_p0042, p5.00_sc02265_p0001, p5.00_sc00037_p0148

Pathway name: flavonoid biosynthesis (in equisetum)

Identifier: PWY-6787
Pathway class: Flavonoid Biosynthesis
Evidence in the reference record: computational

Summary (from the reference record of this pathway):
Flavonoids are secondary metabolites formed from phenylpropanoid and fatty acid derivatives and have important functions, acting as UV-B protectors [PMID 11724379], attractors of pollinators and seed dispersers, insect feeding attractors, anti-feedants, signal molecules in legume-rhizobium bacteria interactions [PMID 3738520], and fungicides. Flavonoids have also received a lot of attention due to their effect of human health. In some plant species, flavonoids are required for fertility, but this is not the case in Arabidopsis [PMID 8672888]. Biosynthesis is thought to occur in the cytoplasm through enzymes that are associated with the endoplasmatic reticulum membranes [PMID 3321063] where the enzymes form a large, macromolecular complex [PMID 10536025]. The structure of the major flavonoids in Arabidopsis have recently been described [PMID 10514319]. Under greenhouse conditions, only kaempferol glycosides accumulate in Arabidopsis. With higher UV exposure, quercetin metabolites can be detected as well [PMID 10514319]. Most flavonoids accumulate in the vacuole, the cuticular wax and in the cell wall [PMID 10975502]. Flavonoids are secondary metabolites formed from phenylpropanoid and fatty acid derivatives and have important functions, acting as UV-B protectors [PMID 11724379], attractors of pollinators and seed dispersers, insect feeding attractors, anti-feedants, signal molecules in legume-rhizobium bacteria interactions [PMID 3738520], and fungicides. Flavonoids have also received a lot of attention due to their effect of human health. In some plant species, flavonoids are required for fertility, but this is not the case in Arabidopsis [PMID 8672888]. Biosynthesis is thought to occur in the cytoplasm through enzymes that are associated with the endoplasmic reticulum membranes [PMID 3321063] where the enzymes form a large, macromolecular complex [PMID 10536025]. The structure of the major flavonoids in Arabidopsis have recently been described [PMID 10514319]. Under greenhouse conditions, only kaempferol glycosides accumulate in Arabidopsis. With higher UV exposure, quercetin metabolites can be detected as well [PMID 10514319]. Most flavonoids accumulate in the vacuole, the cuticular wax and in the cell wall [PMID 10975502]. Flavonoids constitute a relatively diverse family of aromatic molecules that are derived from Phenylalanine and malonyl-coenzyme A (CoA; via the fatty acidic pathway). [PMID 11402179] There are six major subgroups found in most higher plants: the chalcones, flavones, flavonols, flavandiols, anthocyanins, and condensed tannins (proanthocyanidins); a seventh group, the aurones, are not ubiquitos. Isoflavonoids are found mostly in legumes but also in a small number of non-legume plants and another specialized form of flavonoids, the phlobaphenes (monomers: 3-deoxyanthocyanins), have been detected in only a few species so far. Stilbenes, closely related to flavonoids, are synthesized by yet another group of unrelated species. About this pathway Equisetum arvense L (horsetail) grows in moist areas of temperate regions. The shoot has high levels of silicate and has been traditionally used as a cleansing agent. It is also used for a wide range of medicinal uses as it has a number of secondary metabolites that are bioactive agents[PMID 21301385]. The infertile shoots posses high levels of flavonoids, caffeic esters and complex glucosides. The fertile portion or the sporophyte lacks flavonoids. The equisetum flavonoids were shown to have antioxidant, germination-inhibitory and hepatoprotective effects [PMID 20170379], [PMID 20011829]. The protoflavones; protoapigenin and protogenkwaninare are promising anticarcinogenic agents. This pathway shows the flavonoid biosynthesis in infertile shoots of horsetail. 2-oxoglutarate-dependent dioxygenases convert flavonones, like NAR or eriodictyol, to flavones, dihydroflavonols and flavonols. The expression of flavone synthase I was demonstrated for the first time to occur in a plant taxon outside of Apiaceae [PMID 21353683].
